Organism: Mus musculus (translated from human by orthology)
Evidence: text mining, prediction, high-throughput screens or automatic expansion of pathway diagrams; not curated as such by hand

Text-mined or predicted regulation:
- Vdr (Vitamin D3 receptor) induces transcription of [this gene product] [GEREDB; PMID 17662274]
- Transcription factors without a cited paper, each regulates transcription of [this gene product]: Batf, Bcl11a, Cebpb, Ebf1, Ep300, Irf4, Max, Spi1, Tal1 [ENCODE-distal]; Ctcf, Gata3 [PAZAR, DoRothEA confidence D]; Pou2f1 [RegNetwork, TRED, DoRothEA confidence D]

Target: Ivl
Identifier: G3X9D9